# Nutrient uptake > metal homeostasis > iron > chelation-based strategy uptake > iron-mobilizing coumarin biosynthesis > feruloyl-CoA 6-hydroxylase

Organism: Trochodendron aralioides
Source: MapMan bin assignment (PLAZA 5.0)

Genes assigned to this bin (4):
- TAR369G0329
- TAR623G0723
- TAR623G0669
- TAR623G0381

Identifier: 25.4.2.2.3.1
Parent bin: Nutrient uptake > metal homeostasis > iron > chelation-based strategy uptake > iron-mobilizing coumarin biosynthesis
